Organism: Homo sapiens
Evidence: text mining, prediction, high-throughput screens or automatic expansion of pathway diagrams; not curated as such by hand

Text-mined or predicted regulation:
1. Transcription factors without a cited paper, each regulates transcription of [this gene product]: AHR, ARID2, ARNT, ASCL1, CEBPB, DUX4, EOMES, FOXA2, FOXM1, FOXO1, GTF2B, IRF4, KLF3, MAFB, MAFF, MAFK, NANOG, NCOA2, NCOA3, NFIC, NME2, OTX2, PAX8, PDX1, POU5F1, SIX2, SOX11, XBP1, ZNF750 [ReMap, DoRothEA confidence D]; CEBPA, HNF4A, MITF, PRDM14, TFAP2C, TP53 [PAZAR, DoRothEA confidence D]; CTCF, ESR1, FOXA1, GATA2, GATA3, SOX2 [PAZAR, ReMap, DoRothEA confidence B]; NR3C1 [ARACNe-GTEx, ReMap, DoRothEA confidence C]; ONECUT1, POU4F2 [JASPAR, ReMap, DoRothEA confidence C]; STAT1 [HOCOMOCO, PAZAR, DoRothEA confidence C]

Target: ROBO1
Identifier: Q9Y6N7
Protein name: Roundabout homolog 1